RAPGEF2: predicted functional interactions
Reactome functional interaction network. Organism: Homo sapiens.

- RAPGEF2 has a predicted functional interaction (classifier score) with HSPA1A (0.89), HSPA1B (0.89), MAGI1 (0.94), MAGI2 (0.92), NEDD4 (0.89), NEDD4L (0.89), RAP1A (0.95), RAP2B (0.95), RAPGEF6 (0.92), YWHAE (0.89), YWHAZ (0.91).